KDO(2)-lipid A biosynthesis in Sphingomonas melonis TY

Class: Glycolipid biosynthesis. Proteins placed by automatic annotation (unreviewed entries).

Other members. Genes: acpP (AVM11_01440, A0A154NAZ7)
